Cell wall organisation > hemicellulose > heteromannan > biosynthesis > mannan synthase activities > mannan synthase (CSLA)
Brassica rapa, MapMan bin assignment (PLAZA 5.0)

Identifier: 21.2.3.1.1.1
Parent bin: Cell wall organisation > hemicellulose > heteromannan > biosynthesis > mannan synthase activities

Genes assigned to this bin (13):
BraA09t39612Z BraA10t44355Z BraA03t11216Z BraA10t45275Z BraA02t05682Z BraA07t29117Z BraA10t43902Z BraA04t18210Z BraA03t10089Z BraA03t10396Z BraA09t40350Z BraA03t09515Z BraA03t14095Z
